Pantothenate/CoA biosynthesis in Pyrococcus abyssi GE5 Orsay

Genome GCF_000195935.2 (Euryarchaeota); 8 of 13 orthologous groups present.

- PanB, Ketopantoate hydroxymethyltransferase (COG0413; EC 2.1.2.11): PAB_RS04535 (WP_010867972.1, 282 aa)
  (6R)-5,10-methylene-5,6,7,8-tetrahydrofolate + 3-methyl-2-oxobutanoate + H2O = 2-dehydropantoate + (6S)-5,6,7,8-tetrahydrofolate
- PanE, Ketopantoate reductase (COG1893; EC 1.1.1.169): PAB_RS04040 (WP_010867881.1, 300 aa)
  (R)-pantoate + NADP(+) = 2-dehydropantoate + NADPH + H(+)
- GadA, Aspartate 1-decarboxylase (COG0076; EC 4.1.1.11): PAB_RS06515 (WP_010868331.1, 384 aa)
  L-aspartate + H(+) = beta-alanine + CO2
- aPPS, Archaeal pantothenate synthetase (pantoate--beta-alanine ligase, ADP-forming) (COG1701; EC 6.3.2.44): PAB_RS03695 (WP_010867813.1, 260 aa)
  (R)-pantoate + beta-alanine + ATP = (R)-pantothenate + ADP + phosphate + H(+)
- PoK, Archaeal pantoate kinase (COG1829; EC 2.7.1.169): PAB_RS02020 (WP_048146542.1, 301 aa)
  (R)-pantoate + ATP = (R)-4-phosphopantoate + ADP + H(+)
- CoaBC, Phosphopantothenoylcysteine synthetase (COG0452; EC 4.1.1.36;EC 6.3.2.5): PAB_RS03815 (WP_010867837.1, 401 aa)
  N-[(R)-4-phosphopantothenoyl]-L-cysteine + H(+) = (R)-4'-phosphopantetheine + CO2; (R)-4'-phosphopantothenate + L-cysteine + CTP = N-[(R)-4-phosphopantothenoyl]-L-cysteine + CMP + diphosphate + H(+)
- CAB4, Phosphopantetheine adenylyltransferase (COG1019; EC 2.7.7.3): PAB_RS07670 (WP_048147010.1, 156 aa)
  (R)-4'-phosphopantetheine + ATP + H(+) = 3'-dephospho-CoA + diphosphate
- CoaE, Dephospho-CoA kinase (COG0237; EC 2.7.1.24): PAB_RS05190 (WP_048146776.1, 187 aa), PAB_RS08265 (WP_048147337.1, 192 aa)
  3'-dephospho-CoA + ATP = ADP + CoA + H(+)
Not found in this genome: PanD (COG0853), PanC (COG0414), CoaA (COG1072), PanK (COG5146), CoaD (COG0669)
